A KEGG organism pathway
Organism: Jatrophihabitans cynanchi (Prokaryotes > Bacteria > Actinomycetota > Jatrophihabitans)
Genes are placed on KEGG's reference pathway by orthology. The organism may not use every step.
Only part of this genome's gene assignments is listed here.

Reaction sequence 1
(1) D-Glucose 1-phosphate => dTDP-glucose. dTTP + D-Glucose 1-phosphate <=> Diphosphate + dTDP-glucose (R02328, EC 2.7.7.24). Catalysed by glucose-1-phosphate thymidylyltransferase: rfbA (M6B22_15330).
(2) dTDP-glucose => dTDP-4-oxo-6-deoxy-D-glucose. dTDP-glucose <=> dTDP-4-oxo-6-deoxy-D-glucose + H2O (R06513, EC 4.2.1.46). Catalysed by dTDP-glucose 4,6-dehydratase: rfbB (M6B22_15320).
(3) dTDP-4-oxo-6-deoxy-D-glucose <=> dTDP-4-dehydro-beta-L-rhamnose (R06514, EC 5.1.3.13). Catalysed by dTDP-4-dehydrorhamnose 3,5-epimerase: M6B22_15325.
(4) dTDP-4-dehydro-beta-L-rhamnose => dTDP-L-rhamnose. dTDP-L-rhamnose + NADP+ <=> dTDP-4-dehydro-beta-L-rhamnose + NADPH + H+ (R02777, EC 1.1.1.133). Catalysed by dTDP-4-dehydrorhamnose reductase: rfbD (M6B22_15315).

Reaction sequence 2 (genes listed for only part of it)
(1) Sedoheptulose 7-phosphate <=> D-glycero-alpha-D-manno-Heptose 7-phosphate (R09769, EC 5.3.1.28). Catalysed by D-sedoheptulose 7-phosphate isomerase: M6B22_15950.
(2) D-glycero-alpha-D-manno-Heptose 7-phosphate => D-glycero-alpha-D-manno-Heptose 1,7-bisphosphate. D-glycero-alpha-D-manno-Heptose 7-phosphate + ATP <=> D-glycero-alpha-D-manno-Heptose 1,7-bisphosphate + ADP (R09770, EC 2.7.1.168). Catalysed by D-glycero-alpha-D-manno-heptose-7-phosphate kinase: M6B22_15975.
(3) D-glycero-alpha-D-manno-Heptose 1,7-bisphosphate => D-glycero-alpha-D-manno-Heptose 1-phosphate. D-glycero-alpha-D-manno-Heptose 1,7-bisphosphate + H2O <=> D-glycero-alpha-D-manno-Heptose 1-phosphate + Orthophosphate (R09771, EC 3.1.3.83). Catalysed by D-glycero-D-manno-heptose 1,7-bisphosphate phosphatase: M6B22_15960.
(4) D-glycero-alpha-D-manno-Heptose 1-phosphate => GDP-D-glycero-alpha-D-manno-heptose. Reaction R09772.

Further reactions
  UDP-glucose => UDP-glucuronate. UDP-glucose + H2O + 2 NAD+ <=> UDP-glucuronate + 2 NADH + 2 H+ (R00286, EC 1.1.1.22). Catalysed by UDPglucose 6-dehydrogenase: M6B22_07685.
  Sedoheptulose 7-phosphate <=> D-glycero-beta-D-manno-Heptose 7-phosphate (R05645, EC 5.3.1.28). Catalysed by D-sedoheptulose 7-phosphate isomerase: M6B22_15950.
  D-glycero-beta-D-manno-Heptose 1,7-bisphosphate => D-glycero-beta-D-manno-Heptose 1-phosphate. D-glycero-beta-D-manno-Heptose 1,7-bisphosphate + H2O <=> D-glycero-beta-D-manno-Heptose 1-phosphate + Orthophosphate (R05647, EC 3.1.3.82). Catalysed by D-glycero-D-manno-heptose 1,7-bisphosphate phosphatase: M6B22_15960.
  UDP-N-acetyl-alpha-D-glucosamine => UDP-N-acetyl-2-amino-2-deoxy-D-glucuronate. UDP-N-acetyl-alpha-D-glucosamine + 2 NAD+ + H2O <=> UDP-N-acetyl-2-amino-2-deoxy-D-glucuronate + 2 NADH + 2 H+ (R00421, EC 1.1.1.136). Catalysed by UDP-N-acetyl-D-glucosamine dehydrogenase: M6B22_16005.
  GDP-4-dehydro-6-deoxy-D-mannose => GDP-L-fucose. GDP-L-fucose + NADP+ <=> GDP-4-dehydro-6-deoxy-D-mannose + NADPH + H+ (R05692, EC 1.1.1.271). Catalysed by GDP-L-fucose synthase: M6B22_10770.
  D-Mannose 1-phosphate <=> GDP-mannose. GTP + D-Mannose 1-phosphate <=> Diphosphate + GDP-mannose (R00885, EC 2.7.7.13). Catalysed by mannose-1-phosphate guanylyltransferase: M6B22_07555.
  D-Glucose 1-phosphate <=> UDP-glucose. UTP + D-Glucose 1-phosphate <=> Diphosphate + UDP-glucose (R00289, EC 2.7.7.9). Catalysed by UTP--glucose-1-phosphate uridylyltransferase: M6B22_14805.
  N-Acetyl-alpha-D-glucosamine 1-phosphate => UDP-N-acetyl-alpha-D-glucosamine. UTP + N-Acetyl-alpha-D-glucosamine 1-phosphate <=> Diphosphate + UDP-N-acetyl-alpha-D-glucosamine (R00416, EC 2.7.7.23). Catalysed by bifunctional UDP-N-acetylglucosamine pyrophosphorylase / glucosamine-1-phosphate N-acetyltransferase: glmU (M6B22_15095).

This pathway is O-Antigen nucleotide sugar biosynthesis - Jatrophihabitans cynanchi.
KEGG pathway jcy00541
Class: Metabolism > Glycan biosynthesis and metabolism

Modules complete in this genome
  dTDP-L-Rha biosynthesis, Glc-1P => dTDP-L-Rha (M00793)
